Glycerophospholipid metabolism - Mariprofundus aestuarium
KEGG pathway maes00564
Organism: Mariprofundus aestuarium (Prokaryotes > Bacteria > other Pseudomonadota > Mariprofundus)
Genes are placed on KEGG's reference pathway by orthology. The organism may not use every step.
Class: Metabolism > Lipid metabolism

Phosphatidylethanolamine (PE) biosynthesis, PA => PS => PE (module M00093, complete in this genome)
1. Phosphatidate => CDP-diacylglycerol. CTP + Phosphatidate <=> Diphosphate + CDP-diacylglycerol (R01799, EC 2.7.7.41). Catalysed by phosphatidate cytidylyltransferase: Ga0123461_0847.
2. CDP-diacylglycerol => Phosphatidylserine. CDP-diacylglycerol + L-Serine <=> CMP + Phosphatidylserine (R01800, EC 2.7.8.8). Catalysed by CDP-diacylglycerol---serine O-phosphatidyltransferase: Ga0123461_1415.
3. Phosphatidylserine => Phosphatidylethanolamine. Phosphatidylserine <=> Phosphatidylethanolamine + CO2 (R02055, EC 4.1.1.65). Catalysed by phosphatidylserine decarboxylase: Ga0123461_1209, Ga0123461_1416.

Further reactions
- sn-Glycero-3-phosphocholine => sn-Glycerol 3-phosphate + Choline. sn-Glycero-3-phosphocholine + H2O <=> Choline + sn-Glycerol 3-phosphate (R01030, EC 3.1.4.46). Catalysed by glycerophosphoryl diester phosphodiesterase: Ga0123461_1797.
- sn-Glycerol 3-phosphate <=> Glycerone phosphate. sn-Glycerol 3-phosphate + NAD+ <=> Glycerone phosphate + NADH + H+ (R00842, EC 1.1.1.94). Catalysed by glycerol-3-phosphate dehydrogenase (NAD(P)+): Ga0123461_0202, Ga0123461_0991.
- 1-Acyl-sn-glycerol 3-phosphate => Phosphatidate. Phosphatidate + CoA <=> 1-Acyl-sn-glycerol 3-phosphate + Acyl-CoA (R02241, EC 2.3.1.51). Catalysed by 1-acyl-sn-glycerol-3-phosphate acyltransferase: Ga0123461_0992, Ga0123461_1946.
- sn-Glycerol 3-phosphate <=> Glycerone phosphate. sn-Glycerol 3-phosphate + NADP+ <=> Glycerone phosphate + NADPH + H+ (R00844, EC 1.1.1.94). Catalysed by glycerol-3-phosphate dehydrogenase (NAD(P)+): Ga0123461_0202, Ga0123461_0991.
- sn-Glycerol 3-phosphate => 1-Acyl-sn-glycerol 3-phosphate. Acyl phosphate + sn-Glycerol 3-phosphate <=> 1-Acyl-sn-glycerol 3-phosphate + Orthophosphate (R12241, EC 2.3.1.275). Catalysed by acyl phosphate:glycerol-3-phosphate acyltransferase: Ga0123461_2453.
- sn-Glycero-3-phosphoethanolamine => Ethanolamine + sn-Glycerol 3-phosphate. sn-Glycero-3-phosphoethanolamine + H2O <=> Ethanolamine + sn-Glycerol 3-phosphate (R01470, EC 3.1.4.46). Catalysed by glycerophosphoryl diester phosphodiesterase: Ga0123461_1797.
- CDP-diacylglycerol => Phosphatidylglycerophosphate. CDP-diacylglycerol + sn-Glycerol 3-phosphate <=> CMP + Phosphatidylglycerophosphate (R01801, EC 2.7.8.5). Catalysed by CDP-diacylglycerol---glycerol-3-phosphate 3-phosphatidyltransferase: Ga0123461_1280.
- Phosphatidylglycerophosphate => Phosphatidylglycerol. Phosphatidylglycerophosphate + H2O <=> Phosphatidylglycerol + Orthophosphate (R02029, EC 3.1.3.27). Catalysed by phosphatidylglycerophosphatase A: Ga0123461_1154.
- CDP-diacylglycerol + Phosphatidylglycerol => Cardiolipin. Phosphatidylglycerol + CDP-diacylglycerol <=> Cardiolipin + CMP (R02030, EC 2.7.8.41). Catalysed by cardiolipin synthase (CMP-forming): Ga0123461_2179.

Modules complete in this genome
- Phosphatidylethanolamine (PE) biosynthesis, PA => PS => PE (M00093)
